Lipoprotein biosynthesis (signal peptide cleavage) in Nocardioides lianchengensis

Class: Protein modification. Proteins placed by automatic annotation (unreviewed entries).

Other members. Genes: lspA (SAMN05421872_10533, A0A1G6QVG7)
